Hydrolases: glycosylases (EC 3.2) in the metabolic network bigg_iYO844 of Bacillus subtilis (strain 168)

- Raffinose hydrolyzing enzyme (RAFH): raffinose + H2O => beta-D-fructose + melibiose [cytoplasm]. Genes: sacA. EC 3.2.1.26
- A galactosidase galactomannan (GALS1): Galactomannan + H2O => alpha-D-galactose [cytoplasm]. Genes: melA. EC 3.2.1.22
- A galactosidase galactose oligosaccharides (GALS2): Galactose oligosaccharide + H2O => alpha-D-galactose [cytoplasm]. Genes: melA. EC 3.2.1.22
- B-galactosidase (LACZ): lactose + H2O => alpha-D-galactose + D-glucose [cytoplasm]. Genes: ganA. EC 3.2.1.23
- Maltodextrin glucosidase isomaltose (MLTG7): isomaltose + H2O => 2 D-glucose [cytoplasm]. Genes: mdxL. EC 3.2.1.10
- Beta glucosidase cellobiose (BG_CELLB): D-cellobiose + H2O => 2 D-glucose [extracellular region]. Genes: bglH. EC 3.2.1.21
- A-galactosidase (melibiose) (GALS3): melibiose + H2O => alpha-D-galactose + D-glucose [cytoplasm]. Genes: melA. EC 3.2.1.22
- Beta glucosidase methyl alpha D glucoside (BG_MADG): Alpha Methyl D glucoside + H2O => D-glucose + methanol [extracellular region]. Genes: bglH. EC 3.2.1.21
- Alpha amylase (AAMYL_1): beta-limit dextrin => Dextrin [extracellular region]. Genes: amyE. EC 3.2.1.1
- S-adenosylhomocysteine nucleosidase (AHCYSNS): S-adenosyl-L-homocysteine + H2O => adenine + S-Ribosyl-L-homocysteine [cytoplasm]. Genes: mtnN. EC 3.2.2.9
- Hexosaminidase (HXAD): Chitobiose + H2O => 2 N-acetyl-D-glucosamine [cytoplasm]. Genes: lytD. EC 3.2.1.52
- Beta-fructofuranosidase (FFSD): sucrose 6(F)-phosphate + H2O => D-glucose 6-phosphate + beta-D-fructose [cytoplasm]. Genes: sacA. EC 3.2.1.26
- Salicin 6 phosphate glucohydrolase (S6PG): salicin-6-phosphate + H2O => D-glucose 6-phosphate + salicyl alcohol [cytoplasm]. Genes: bglA or licH. EC 3.2.1.86
- Arbutin 6-phosphate glucohydrolase (AB6PGH): arbutin 6-phosphate + H2O => D-glucose 6-phosphate + hydroquinone [cytoplasm]. Genes: bglA or licH. EC 3.2.1.86
- Methylthioadenosine nucleosidase (MTAN): S-methyl-5'-thioadenosine + H2O => adenine + 5-(methylsulfanyl)-D-ribose [cytoplasm]. Genes: mtnN. EC 3.2.2.9
- 6-phospho-beta-glucosidase (BGLA1): 6-phospho-beta-D-glucosyl-(1->4)-beta-D-glucose + H2O => D-glucose 6-phosphate + D-glucose + 2 H(+) [cytoplasm]. Genes: bglA or licH. EC 3.2.1.86
- Maltose 6 phosphate glucosidase (MAL6PG): alpha-maltose 6'-phosphate + H2O => D-glucose 6-phosphate + D-glucose [cytoplasm]. Genes: malA. EC 3.2.1.122
- A galactosidase stachyose (GALS4): stachyose + H2O => raffinose + alpha-D-galactose [cytoplasm]. Genes: melA. EC 3.2.1.22
- Maltodextrin glucosidase (maltoheptaose) (MLTG5): alpha-maltoheptaose + H2O => alpha-maltohexaose + D-glucose [cytoplasm]. Genes: mdxL. EC 3.2.1.20
- Alpha glucosidase (MALT): D-maltose + H2O => 2 D-glucose [cytoplasm]. Genes: mdxL. EC 3.2.1.20
- Maltodextrin glucosidase (maltotriose) (MLTG1): alpha-maltotriose + H2O => D-glucose + D-maltose [cytoplasm]. Genes: mdxL. EC 3.2.1.20
- Maltodextrin glucosidase (maltopentaose) (MLTG3): alpha-maltopentaose + H2O => D-glucose + alpha-maltotetraose [cytoplasm]. Genes: mdxL. EC 3.2.1.20
- Maltodextrin glucosidase (maltohexaose) (MLTG4): alpha-maltohexaose + H2O => alpha-maltopentaose + D-glucose [cytoplasm]. Genes: mdxL. EC 3.2.1.20
- Sucrose hydrolyzing enzyme (SUCR): sucrose + H2O => D-glucose + beta-D-fructose [cytoplasm]. Genes: mdxL. EC 3.2.1.10
- Trehalose-6-phosphate hydrolase (TRE6PH): alpha,alpha-trehalose 6-phosphate + H2O => D-glucose 6-phosphate + D-glucose [cytoplasm]. Genes: treA. EC 3.2.1.93
- Beta glucosidase (BG_MBDG): Beta Methylglucoside + H2O => D-glucose + methanol [extracellular region]. Genes: bglH. EC 3.2.1.21
